Galactose metabolism - Caulobacter henricii
KEGG pathway chq00052
Organism: Caulobacter henricii (Prokaryotes > Bacteria > Alphaproteobacteria > Caulobacter)
Genes are placed on KEGG's reference pathway by orthology. The organism may not use every step.
Class: Metabolism > Carbohydrate metabolism

Galactose degradation, Leloir pathway, galactose => alpha-D-glucose-1P (module M00632, partly present):
1) D-Galactose <=> alpha-D-Galactose (R10619, EC 5.1.3.3). Catalysed by aldose 1-epimerase: AQ619_01995.
2) alpha-D-Galactose => alpha-D-Galactose 1-phosphate. Reaction R01092. No gene is listed for this step.
3) alpha-D-Galactose 1-phosphate + UDP-glucose <=> UDP-alpha-D-galactose + D-Glucose 1-phosphate. Reaction R00955. No gene is listed for this step.
4) UDP-alpha-D-galactose <=> UDP-glucose. UDP-glucose <=> UDP-alpha-D-galactose (R00291, EC 5.1.3.2). Catalysed by UDP-glucose 4-epimerase: AQ619_16685.

Further reactions:
2-Dehydro-3-deoxy-D-galactonate => 2-Dehydro-3-deoxy-6-phospho-D-galactonate. ATP + 2-Dehydro-3-deoxy-D-galactonate <=> ADP + 2-Dehydro-3-deoxy-6-phospho-D-galactonate (R03387, EC 2.7.1.58). Catalysed by 2-dehydro-3-deoxygalactonokinase: AQ619_13175.
2-Dehydro-3-deoxy-6-phospho-D-galactonate => D-Glyceraldehyde 3-phosphate. 2-Dehydro-3-deoxy-6-phospho-D-galactonate <=> Pyruvate + D-Glyceraldehyde 3-phosphate (R01064, EC 4.1.2.21). Catalysed by 2-dehydro-3-deoxyphosphogalactonate aldolase: AQ619_13180.
D-Galactose => D-Galactono-1,4-lactone. D-Galactose + NAD+ <=> D-Galactono-1,4-lactone + NADH + H+ (R01094, EC 1.1.1.48). Catalysed by D-galactose 1-dehydrogenase: AQ619_05210.
D-Galactose => D-Galactono-1,4-lactone. D-Galactose + NADP+ <=> D-Galactono-1,4-lactone + NADPH + H+ (R01097, EC 1.1.1.48). Catalysed by D-galactose 1-dehydrogenase: AQ619_05210.
alpha-D-Glucose <=> alpha-D-Glucose 6-phosphate. ATP + alpha-D-Glucose <=> ADP + alpha-D-Glucose 6-phosphate (R01786, EC 2.7.1.2). Catalysed by glucokinase: AQ619_11580.
Sucrose => D-Glucose + D-Fructose. Sucrose + H2O <=> D-Fructose + D-Glucose (R00801, EC 3.2.1.20). Catalysed by alpha-glucosidase: AQ619_06015, AQ619_06025, AQ619_10690.
D-Glucose 1-phosphate <=> UDP-glucose. UTP + D-Glucose 1-phosphate <=> Diphosphate + UDP-glucose (R00289, EC 2.7.7.9). Catalysed by UTP--glucose-1-phosphate uridylyltransferase: AQ619_17285.
D-Glucose 1-phosphate <=> alpha-D-Glucose 6-phosphate (R00959, EC 5.4.2.2). Catalysed by phosphoglucomutase: AQ619_16725; phosphomannomutase / phosphoglucomutase: AQ619_11050.
